Organism: Candidatus Nanopelagicus hibericus. Proteins placed by automatic annotation (unreviewed entries).

Member: purine-nucleoside phosphorylase (EC 2.4.2.1). Genes: B1s21160_01000 (A0A249K820)
  a purine 2'-deoxy-D-ribonucleoside + phosphate = a purine nucleobase + 2-deoxy-alpha-D-ribose 1-phosphate [RHEA:36431]

Pathway: purine nucleoside salvage (purine metabolism) in Candidatus Nanopelagicus hibericus.
